One subsystem of EMBL GEMs Mycobacterium heidelbergense DSM 44471, a genome-scale metabolic model of Mycobacterium heidelbergense DSM 44471: 4 reactions.
The model file names no subsystems; reactions are grouped by the subsystem or pathway that their identifiers have in BiGG, VMH, KEGG or MetaCyc, so a group may be only a fragment of its pathway.

1. Galactosyltransferase LPS O antigen biosynthesis
   Undecaprenyl phosphate + UDPgalactose => UMP + Undecaprenyl-diphosphate-galactose  (cytosol)

2. Rhamnosyl transferase LPS O antigen biosynthesis
   DTDP-L-rhamnose + Undecaprenyl-diphosphate-galactose => DTDP + H+ + Undecaprenyl-diphosphate-galactose-rhamnose  (cytosol)

3. Mannosyl transferase LPS O antigen biosynthesis
   GDP-D-mannose + Undecaprenyl-diphosphate-galactose-rhamnose => GDP + H+ + Undecaprenyl-diphosphate-galactose-rhamnose-mannose  (cytosol)

4. Abequosyl transferase LPS O antigen biosynthesis
   Undecaprenyl-diphosphate-galactose-rhamnose-mannose + CDP-abequose => CDP + H+ + Undecaprenyl diphosphate galactose-rhamnose-mannose-abequose  (cytosol)

Subsystem: Lipopolysaccharide Biosynthesis / Recycling